MapMan bin: Redox homeostasis > glutathione-based redox regulation > glutathione S-transferase activities > class lambda glutathione S-transferase
Species: Lotus japonicus
Database: MapMan bin assignment (MapMan store resource 543)
Identifier: 10.3.3.5
Parent bin: Redox homeostasis > glutathione-based redox regulation > glutathione S-transferase activities

Genes assigned to this bin (3):
- lotjagi5g1v0072400
- lotjagi5g1v0361700
- lotjagi1g1v0695000
